One subsystem of Path2Models BMID000000141072, a genome-scale metabolic model of Podospora anserina (strain S / ATCC MYA-4624 / DSM 980 / FGSC 10383): 4 reactions and 5 genes.
The model assigns no subsystems; reactions are grouped by the KEGG pathway of their KEGG reaction, so a group may be only a fragment of its pathway. Arrows are two-way because the pipeline did not curate directions.

- H(+) + glycolate + Cl(-) <=> chloroacetate + H2O in the intracellular. Chloroacetic acid halidohydrolase (EC 3.8.1.10, 3.8.1.2, 3.8.1.3, 3.8.1.9), encoded by PODANS_5_8640 [PODANSg1704] or PODANS_2_1020 [PODANSg7888]. KEGG R05287.
- H2O + 2,5-dichloro-trans-dienelactone <=> H(+) + 2,5-dichloro-4-oxohex-2-enedioate(2-) in the intracellular. 4-carboxymethylenebut-2-en-4-olide lactonohydrolase (EC 3.1.1.45), encoded by PODANS_3_300 [PODANSg300] or PODANS_6_4090 [PODANSg6942]. KEGG R06835.
- H(+) + 2,3,5-trichloro-cis,cis-muconate(2-) <=> dioxygen + 3,4,6-trichlorocatechol in the intracellular. catechol:oxygen 1,2-oxidoreductase (EC 1.13.11.1), encoded by PODANS_7_9460 [PODANSg5350]. KEGG R06833.
- H2O + cis-2-chloro-4-carboxylatomethylenebut-2-en-1,4-olide <=> H(+) + 2-chloromaleylacetate in the intracellular. R05511 (EC 3.1.1.45), encoded by PODANS_3_300 [PODANSg300] or PODANS_6_4090 [PODANSg6942]. KEGG R05511.

Subsystem: Chlorocyclohexane and chlorobenzene degradation